Aromatic Compounds Degradation, B Ketoadipate pathway in Conchiformibius kuhniae DSM 17694
Subsystem of EMBL GEMs Conchiformibius kuhniae DSM 17694, a genome-scale metabolic model of Conchiformibius kuhniae DSM 17694. It holds 4 reactions.
The model file names no subsystems; reactions are grouped by the subsystem or pathway that their identifiers have in BiGG, VMH, KEGG or MetaCyc, so a group may be only a fragment of its pathway.

reaction | equation | compartment | EC | gene rule | PMID
OXOAEL: 3-oxoadipate enol-lactone hydrolase | H2O + 5-Oxo-4,5-dihydrofuran-2-acetate -> H+ + 3-Oxoadipate | cytosol | 3.1.1.24 | - | -
3OADPCOAT: 3-oxoadipate CoA-transferase | Succinyl-CoA + 3-Oxoadipate -> 3-Oxoadipyl-CoA + Succinate | cytosol | 2.8.3.6 | - | -
PCADYOX: Protocatechuate 3 4 dioxygenase | O2 + 3,4-Dihydroxybenzoate -> 2 H+ + Cis,cis-Butadiene-1,2,4-tricarboxylate | cytosol | 1.13.11.3 | - | -
MUCCY_kt: MUCCY kt | H+ + Cis,cis-Butadiene-1,2,4-tricarboxylate -> 4-Carboxymuconolactone | cytosol | 5.5.1.2 | - | -